Tas2r123
Organism: Mus musculus (translated from human by orthology)
Identifier: P59528
Protein name: Taste receptor type 2 member 123

Regulation collected from pathway and interaction resources:
1. Foxp3 (Forkhead box protein P3) regulates transcription of Tas2r123 [HTRIdb; PMID 20554955]